EMBL GEMs Micrococcus terreus CGMCC 1 7054: Glutamate metabolism
Organism: Micrococcus terreus CGMCC 1 7054
5 reactions and 7 genes.
The model file names no subsystems; reactions are grouped by the subsystem or pathway that their identifiers have in BiGG, VMH, KEGG or MetaCyc, so a group may be only a fragment of its pathway.

1. Glutamine synthetase (GLNS), EC 6.3.1.2
   ATP + L-Glutamate + Ammonium → ADP + L-Glutamine + H+ + Phosphate  (cytosol)
   Genes: WP_091696403.1

2. Glutaminase (GLUN), EC 6.3.5.5
   L-Glutamine + H2O → L-Glutamate + Ammonium  (cytosol)
   Genes: WP_091695840.1 or WP_091697246.1

3. Glutamate dehydrogenase  NAD (GLUDxi), EC 1.4.1.4
   L-Glutamate + H2O + NAD+ → 2-Oxoglutarate + H+ + NADH + Ammonium  (cytosol)
   Genes: WP_091693619.1

4. Glutamate dehydrogenase (NADP) (GLUDy), EC 1.4.1.4
   L-Glutamate + H2O + NADP+ ⇌ 2-Oxoglutarate + H+ + NADPH + Ammonium  (cytosol)
   Genes: WP_091697307.1

5. Glutamate synthase (NADPH) (GLUSy), EC 1.4.1.13
   2-Oxoglutarate + L-Glutamine + H+ + NADPH → 2 L-Glutamate + NADP+  (cytosol)
   Genes: WP_091697064.1 and WP_091697066.1

Genes: WP_091696403.1, WP_091693619.1, WP_091697307.1, WP_091695840.1, WP_091697246.1, WP_091697064.1, WP_091697066.1